Cell cycle organisation > mitosis and meiosis > metaphase to anaphase transition > Anaphase-Promoting Complex/Cyclosome (APC/C)-dependent ubiquitination > APC/C E3 ubiquitin protein ligase complex > arc lamp subcomplex > component APC7
Sequoiadendron giganteum, MapMan bin assignment (PLAZA 5.0)

Identifier: 13.3.3.1.1.2.3
Parent bin: Cell cycle organisation > mitosis and meiosis > metaphase to anaphase transition > Anaphase-Promoting Complex/Cyclosome (APC/C)-dependent ubiquitination > APC/C E3 ubiquitin protein ligase complex > arc lamp subcomplex

Genes assigned to this bin (1):
- SEGI_31260
